Serine biosynthesis in Prescottella equi DSSKP-R-001

Genome GCF_003013675.1 (Actinomycetota); 4 of 4 orthologous groups present.

- SerA, Phosphoglycerate dehydrogenase (COG0111; EC 1.1.1.95): C7H75_RS01365 (WP_081185551.1, 310 aa), C7H75_RS16530 (WP_005519015.1, 530 aa), C7H75_RS22240 (WP_106851848.1, 300 aa), C7H75_RS22390 (WP_106851853.1, 322 aa), C7H75_RS25400 (WP_159026041.1, 313 aa)
  (2R)-3-phosphoglycerate + NAD(+) = 3-phosphooxypyruvate + NADH + H(+)
- SerC, Phosphoserine aminotransferase (COG1932; EC 2.6.1.52): C7H75_RS05810 (WP_005515069.1, 372 aa)
  (1) O-phospho-L-serine + 2-oxoglutarate = 3-phosphooxypyruvate + L-glutamate. (2) 4-(phosphooxy)-L-threonine + 2-oxoglutarate = (R)-3-hydroxy-2-oxo-4-phosphooxybutanoate + L-glutamate
- SerB, Phosphoserine phosphatase (COG0560; EC 3.1.3.3): C7H75_RS02855 (WP_005515815.1, 272 aa), C7H75_RS09315 (WP_084848417.1, 479 aa), C7H75_RS16740 (WP_044991308.1, 408 aa), C7H75_RS19580 (WP_037084938.1, 381 aa)
  (1) O-phospho-L-serine + H2O = L-serine + phosphate. (2) O-phospho-D-serine + H2O = D-serine + phosphate
- GlyA, Glycine/serine hydroxymethyltransferase (COG0112; EC 2.1.2.1): C7H75_RS07420 (WP_005514635.1, 436 aa)
  (6R)-5,10-methylene-5,6,7,8-tetrahydrofolate + glycine + H2O = (6S)-5,6,7,8-tetrahydrofolate + L-serine
